Peroxisome - Chryseotalea sp. WA131a
KEGG pathway chrw04146
Organism: Chryseotalea sp. WA131a (Prokaryotes > Bacteria > Bacteroidota > Chryseotalea)
The steps and any description are KEGG's general ones. This genome's genes are matched to them by orthology.
Only part of this genome's gene assignments is listed here.
Class: Cellular Processes > Transport and catabolism

Peroxisomes are essential organelles that play a key role in redox signalling and lipid homeostasis. They contribute to many crucial metabolic processes such as fatty acid oxidation, biosynthesis of ether lipids and free radical detoxification. The biogenesis of peroxisomes starts with the early peroxins PEX3, PEX16 and PEX19 and proceeds via several steps. The import of membrane proteins into peroxisomes needs PEX19 for recognition, targeting and insertion via docking at PEX3. Matrix proteins in the cytosol are recognized by peroxisomal targeting signals (PTS) and transported to the docking complex at the peroxisomal membrane. Peroxisomes' deficiencies lead to severe and often fatal inherited peroxisomal disorders (PD). PDs are usually classified in two groups. The first group is disorders of peroxisome biogenesis which include Zellweger syndrome, and the second group is single peroxisomal enzyme deficiencies.

## Genes
* KA713_11610: acyl-CoA dehydrogenase family protein [K00232; EC 1.3.3.6]
* KA713_20785: hydroxymethylglutaryl-CoA lyase [K01640; EC 4.1.3.4]
* KA713_06420: AMP-binding protein [K01897; EC 6.2.1.3]
